Valine, leucine, and isoleucine metabolism in Enterococcus gilvus ATCC BAA 350
Subsystem of AGORA2 Enterococcus gilvus ATCC BAA 350, a genome-scale metabolic model of Enterococcus gilvus ATCC BAA 350, version 2.01. It holds 21 reactions and 13 genes.

reaction | equation | compartment | EC | gene rule | PMID
23DHMPO: (R)-2,3-Dihydroxy-3-methylpentanoate:NADP+ oxidoreductase | (R)-2,3-Dihydroxy-3-methylpentanoate + Nicotinamide adenine dinucleotide phosphate <=> (R)-3-Hydroxy-3-methyl-2-oxopentanoate + proton + Nicotinamide adenine dinucleotide phosphate - reduced | cytosol | 1.1.1.86 | UKC_RS11615 | -
2AHBUTI: (S)-2-Aceto-2-hydroxybutanoate isomerase | (S)-2-Aceto-2-hydroxybutanoate <=> (R)-3-Hydroxy-3-methyl-2-oxopentanoate | cytosol | 1.1.1.86, 5.4.99.3 | UKC_RS11615 | -
DHAD1: dihydroxy-acid dehydratase (2,3-dihydroxy-3-methylbutanoate) | (R)-2,3-Dihydroxy-3-methylbutanoate => 3-methyl-2-oxobutanoate + Water | cytosol | 4.2.1.9 | UKC_RS11600 | -
3MOBS: 3-methyl-2-oxobutanoate synthase | 3-Carboxy-3-hydroxy-4-methylpentanoate + Coenzyme A + proton <=> 3-methyl-2-oxobutanoate + Acetyl-CoA + Water | cytosol | 2.3.3.13, 4.1.3.12 | UKC_RS08555 | -
VALTA: Valine Transaminase | 2-Oxoglutarate + L-valine <=> 3-methyl-2-oxobutanoate + L-glutamate | cytosol | 2.6.1.42, 2.6.1.6 | UKC_RS12780 | -
ILETA: Isoleucine Transaminase | 2-Oxoglutarate + L-isoleucine <=> 3-methyl-2-oxopentanoate + L-glutamate | cytosol | 2.6.1.42 | UKC_RS12780 | -
OIVD3: 2-oxoisovalerate dehydrogenase (acylating; 3-methyl-2-oxopentanoate) | 3-methyl-2-oxopentanoate + Coenzyme A + Nicotinamide adenine dinucleotide => 2-methylbutanoyl-CoA(4-) + Carbon dioxide + Nicotinamide adenine dinucleotide - reduced | cytosol | 1.2.1.25 | - | -
LEUTA: Leucine Transaminase | 2-Oxoglutarate + L-leucine <=> 4-methyl-2-oxopentanoate + L-glutamate | cytosol | 2.6.1.42, 2.6.1.6, 2.6.1.67 | UKC_RS12780 | -
OIVD1r: 2-oxoisovalerate dehydrogenase (acylating; 4-methyl-2-oxopentaoate) | 4-methyl-2-oxopentanoate + Coenzyme A + Nicotinamide adenine dinucleotide <=> Carbon dioxide + Isovaleryl-CoA + Nicotinamide adenine dinucleotide - reduced | cytosol | 1.2.1.25 | - | -
DHAD2: Dihydroxy-acid dehydratase (2,3-dihydroxy-3-methylpentanoate) | (R)-2,3-Dihydroxy-3-methylpentanoate => 3-methyl-2-oxopentanoate + Water | cytosol | 4.2.1.9 | UKC_RS11600 | -
IPMDr: 3-isopropylmalate dehydrogenase (EC 1.1.1.85) | 3-Carboxy-2-hydroxy-4-methylpentanoate + Nicotinamide adenine dinucleotide <=> 3-Carboxy-4-methyl-2-oxopentanoate + proton + Nicotinamide adenine dinucleotide - reduced | cytosol | 1.1.1.85 | UKC_RS08550 | -
IPPMIa: 3-isopropylmalate dehydratase | 3-Carboxy-2-hydroxy-4-methylpentanoate <=> 2-Isopropylmaleate + Water | cytosol | 4.2.1.33 | UKC_RS08540 or UKC_RS08545 or (UKC_RS08540 and UKC_RS08545) | -
IPPMIb: 2-isopropylmalate hydratase | 2-Isopropylmaleate + Water <=> 3-Carboxy-3-hydroxy-4-methylpentanoate | cytosol | 4.2.1.33 | UKC_RS08540 or UKC_RS08545 or (UKC_RS08540 and UKC_RS08545) | -
KARA1: ketol-acid reductoisomerase (2,3-dihydroxy-3-methylbutanoate) | (R)-2,3-Dihydroxy-3-methylbutanoate + Nicotinamide adenine dinucleotide phosphate <=> (S)-2-Acetolactate + proton + Nicotinamide adenine dinucleotide phosphate - reduced | cytosol | 1.1.1.86 | UKC_RS11615 | -
ACLS_b: 2-Acetolactate pyruvate-lyase (carboxylating) | (S)-2-Acetolactate + Thiamine diphosphate <=> Hydroxy ethyl Thiamin diphosphate + Pyruvate | cytosol | 2.2.1.6 | (UKC_RS11610 and UKC_RS11605) or UKC_RS11040 | -
ACHBPL: (S)-2-Aceto-2-hydroxybutanoate pyruvate-lyase (carboxylating) | 2-Oxobutanoate + Hydroxy ethyl Thiamin diphosphate <=> (S)-2-Aceto-2-hydroxybutanoate + Thiamine diphosphate | cytosol | 2.2.1.6 | UKC_RS11605 and UKC_RS11610 | -
ACLS_a: pyruvatethiamin diphosphate acetaldehydetransferase | proton + Pyruvate + Thiamine diphosphate => Carbon dioxide + Hydroxy ethyl Thiamin diphosphate | cytosol | 2.2.1.6 | (UKC_RS11610 and UKC_RS11605) or UKC_RS11040 or (UKC_RS12115 and UKC_RS12110) | -
LPAMS: Lipoamide synthase | S-Acetyldihydrolipoamide + Thiamine diphosphate => Hydroxy ethyl Thiamin diphosphate + lipoamide | cytosol | 1.2.4.1 | UKC_RS12115 and UKC_RS12110 | -
ALACI: (S)-2-Acetolactate isomerase | (S)-2-Acetolactate <=> 2-Oxo-3-hydroxyisovalerate | cytosol | 5.4.99.3, 1.1.1.86 | UKC_RS11615 | -
KARA3: ketol-acid reductoisomerase (2,3-dihydroxy-3-methylbutanoate) | (R)-2,3-Dihydroxy-3-methylbutanoate + Nicotinamide adenine dinucleotide phosphate <=> 2-Oxo-3-hydroxyisovalerate + proton + Nicotinamide adenine dinucleotide phosphate - reduced | cytosol | 1.1.1.86 | UKC_RS11615 | -
MACCOAT: 2-Methylacetyl-CoA thiolase | 2-methylacetoacetyl-CoA(4-) + Coenzyme A => Acetyl-CoA + Propanoyl-CoA | cytosol | 2.3.1.16 | UKC_RS13770 | -

Genes: UKC_RS11615, UKC_RS08555, UKC_RS11605, UKC_RS11610, UKC_RS11040, UKC_RS12115, UKC_RS12110, UKC_RS11600, UKC_RS12780, UKC_RS08550, UKC_RS08540, UKC_RS08545, UKC_RS13770